EMBL GEMs Cupriavidus basilensis 4G11: Citric Acid Cycle
Organism: Cupriavidus basilensis 4G11
12 reactions and 22 genes.
The model file names no subsystems; reactions are grouped by the subsystem or pathway that their identifiers have in BiGG, VMH, KEGG or MetaCyc, so a group may be only a fragment of its pathway.

- Coenzyme A + S Succinyldihydrolipoamide → Succinyl-CoA + Dihydrolipoamide in the cytosol. Oxoglutarate dehydrogenase (dihydrolipoamide S-succinyltransferase) (EC 2.3.1.61), encoded by WP_043347359.1.
- ATP + Coenzyme A + Succinate ⇌ ADP + Phosphate + Succinyl-CoA in the cytosol. Succinyl-CoA synthetase (ADP-forming) (EC 6.2.1.5), encoded by (sucC [WP_043343899_1] and WP_043355751.1) or (sucD [WP_043343904_1] and WP_043358269.1) or (WP_043355751.1 and WP_043358269.1).
- Fumarate + H2O ⇌ L-Malate in the cytosol. Fumarase (EC 4.2.1.2), encoded by WP_043347799.1 or WP_043356194.1.
- L-Malate + Nicotinamide adenine dinucleotide ⇌ H+ + Nicotinamide adenine dinucleotide - reduced + Oxaloacetate in the cytosol. Malate dehydrogenase (EC 1.1.1.37), encoded by WP_043348041.1 or WP_043355098.1.
- Acetyl-CoA + H2O + Oxaloacetate → Citrate + Coenzyme A + H+ in the cytosol. Citrate synthase (EC 2.3.3.3), encoded by gltA [WP_006161619_1] or WP_043346374.1 or WP_043358549.1.
- Citrate ⇌ Isocitrate in the cytosol. Aconitase (EC 4.2.1.3), encoded by WP_043348054.1 or WP_043353461.1 or WP_043356446.1.
- Cis-Aconitate + H2O ⇌ Isocitrate in the cytosol. Aconitase (half-reaction B, Isocitrate hydro-lyase) (EC 4.2.1.3), encoded by WP_043348054.1 or WP_043353461.1 or WP_043356446.1.
- Isocitrate + Nicotinamide adenine dinucleotide phosphate ⇌ 2-Oxoglutarate + CO2 + Nicotinamide adenine dinucleotide phosphate - reduced in the cytosol. Isocitrate dehydrogenase (NADP) (EC 1.1.1.42), encoded by icd [WP_043349336_1] or WP_043355002.1.
- 2-Oxoglutarate + Coenzyme A + Nicotinamide adenine dinucleotide → CO2 + Nicotinamide adenine dinucleotide - reduced + Succinyl-CoA in the cytosol. 2-Oxogluterate dehydrogenase (EC 2.3.1.61), encoded by (WP_043345234.1 and WP_043347359.1 and WP_043347362.1) or (WP_043347355.1 and WP_043347359.1 and WP_043347362.1).
- Citrate ⇌ Cis-Aconitate + H2O in the cytosol. Aconitase (half-reaction A, Citrate hydro-lyase) (EC 4.2.1.3), encoded by WP_043348054.1 or WP_043353461.1 or WP_043356446.1.
- Citrate → Acetate + Oxaloacetate in the cytosol. Citrate lyase (EC 4.1.3.6), encoded by WP_043357245.1.
- Flavin adenine dinucleotide reduced + Fumarate → Flavin adenine dinucleotide oxidized + Succinate in the cytosol. Succinate dehydrogenase (EC 1.3.5.1), encoded by WP_043355869.1.

Genes: WP_043348054.1, WP_043353461.1, WP_043356446.1, WP_043347359.1, WP_043345234.1, WP_043347362.1, WP_043347355.1, WP_043357245.1, gltA, WP_043346374.1, WP_043358549.1, WP_043347799.1, WP_043356194.1, icd, WP_043355002.1, WP_043348041.1, WP_043355098.1, WP_043355869.1, sucC, WP_043355751.1, sucD, WP_043358269.1